Selenocysteinyl-tRNA(Sec) biosynthesis in Baryphthengus martii

Class: Aminoacyl-tRNA biosynthesis. Proteins placed by automatic annotation (unreviewed entries).

Sub-pathway: selenocysteinyl-tRNA(Sec) from L-seryl-tRNA(Sec) (archaeal/eukaryal route)
Step 2 of 2: O-phospho-L-seryl-tRNA(Sec):L-selenocysteinyl-tRNA synthase (EC 2.9.1.2). Genes: Sepsecs (BARMAR_R06427, A0A7K9ETC0)
  O-phospho-L-seryl-tRNA(Sec) + selenophosphate + H2O = L-selenocysteinyl-tRNA(Sec) + 2 phosphate [RHEA:25041]
